Organism: Sequoiadendron giganteum
Source: MapMan bin assignment (PLAZA 5.0)

Component MAG2 (1):
SEGI_31827

Component MIP1 (1):
SEGI_13952

Component MIP2 (3):
SEGI_24760, SEGI_07013, SEGI_10720

Component MIP3 (1):
SEGI_27047

MapMan bin: Vesicle trafficking > Golgi-ER retrograde trafficking > vesicle tethering > DSL1 tethering complex
Identifier: 22.2.3.2
Parent bin: Vesicle trafficking > Golgi-ER retrograde trafficking > vesicle tethering
Child terms with annotated genes: Vesicle trafficking > Golgi-ER retrograde trafficking > vesicle tethering > DSL1 tethering complex > component MAG2 (1); Vesicle trafficking > Golgi-ER retrograde trafficking > vesicle tethering > DSL1 tethering complex > component MIP1 (1); Vesicle trafficking > Golgi-ER retrograde trafficking > vesicle tethering > DSL1 tethering complex > component MIP2 (3); Vesicle trafficking > Golgi-ER retrograde trafficking > vesicle tethering > DSL1 tethering complex > component MIP3 (1)
